Xylan degradation in Viridothelium virens

Class: Glycan degradation. Proteins placed by automatic annotation (unreviewed entries).

Other members. Genes: EV356DRAFT_453529 (A0A6A6GXS5), EV356DRAFT_328697 (A0A6A6GXW9), EV356DRAFT_561031 (A0A6A6H0A0), EV356DRAFT_500494 (A0A6A6HAZ4), EV356DRAFT_464285 (A0A6A6HCM3), EV356DRAFT_462407 (A0A6A6HGY3), EV356DRAFT_477327 (A0A6A6HP92)
